Organism: Phyllostachys edulis
Source: MapMan bin assignment (PLAZA 5.0)

Genes assigned to this bin (8):
PH02Gene01706 PH02Gene14382 PH02Gene28721 PH02Gene29781 PH02Gene33800 PH02Gene35940 PH02Gene41820 PH02Gene45638

MapMan bin: Cell cycle organisation > cell cycle control > cyclin-dependent regulation > cyclin activities > cyclin (CYCT)
Identifier: 13.1.1.1.9
Parent bin: Cell cycle organisation > cell cycle control > cyclin-dependent regulation > cyclin activities
